# Linoleic acid metabolism - Coccidioides posadasii
KEGG pathway cpw00591
Organism: Coccidioides posadasii (Eukaryotes > Fungi > Ascomycetes > Eurotiomycetes)
Projected from a reference pathway through KEGG orthologs, so not all of it need apply to this organism.
Class: Metabolism > Lipid metabolism

Reactions
- Phosphatidylcholine => Linoleate. Phosphatidylcholine + H2O <=> 1-Acyl-sn-glycero-3-phosphocholine + Linoleate (R07064, EC 3.1.1.4). Catalysed by TAG lipase / steryl ester hydrolase / phospholipase A2 / LPA acyltransferase: CPC735_063630; cytosolic phospholipase A2: CPC735_065740.
- Linoleate => 8(R)-HPODE. Linoleate + Oxygen <=> 8(R)-HPODE (R07061, EC 1.13.11.60). Catalysed by linoleate 8R-lipoxygenase / 9,12-octadecadienoate 8-hydroperoxide 8R-isomerase: CPC735_049620.
- 8(R)-HPODE <=> 5S,8R-DiHODE (R09905, EC 5.4.4.5). Catalysed by linoleate 8R-lipoxygenase / 9,12-octadecadienoate 8-hydroperoxide 8R-isomerase: CPC735_049620.
- Linoleate => (8E,10R,12Z)-10-Hydroperoxy-8,12-octadecadienoate. Linoleate + Oxygen <=> (8E,10R,12Z)-10-Hydroperoxy-8,12-octadecadienoate (R09811, EC 1.13.11.62). Catalysed by linoleate 10R-lipoxygenase: CPC735_060720.
